A KEGG organism pathway
Organism: Petrimonas mucosa (Prokaryotes > Bacteria > Bacteroidota > Petrimonas)
The steps and any description are KEGG's general ones. This genome's genes are matched to them by orthology.

[Reaction sequence 1 (genes listed for only part of it)]
Step 1: L-Valine <=> 3-Methyl-2-oxobutanoic acid. L-Valine + 2-Oxoglutarate <=> 3-Methyl-2-oxobutanoic acid + L-Glutamate (R01214, EC 2.6.1.42). Catalysed by branched-chain amino acid aminotransferase: ilvE (ING2E5A_0307).
Step 2: 3-Methyl-2-oxobutanoic acid => 2-Dehydropantoate. 5,10-Methylenetetrahydrofolate + 3-Methyl-2-oxobutanoic acid + H2O <=> Tetrahydrofolate + 2-Dehydropantoate (R01226, EC 2.1.2.11). Catalysed by 3-methyl-2-oxobutanoate hydroxymethyltransferase: panB (ING2E5A_0660).
Step 3: 2-Dehydropantoate <=> (R)-Pantoate. Reaction R02472. No gene is listed for this step.
Step 4: New starting compound: L-Aspartate => beta-Alanine. L-Aspartate <=> beta-Alanine + CO2 (R00489, EC 4.1.1.11). Catalysed by aspartate 1-decarboxylase: panD (ING2E5A_0658).
Step 5: (R)-Pantoate + beta-Alanine => Pantothenate. ATP + (R)-Pantoate + beta-Alanine <=> AMP + Diphosphate + Pantothenate (R02473, EC 6.3.2.1). Catalysed by pantoate--beta-alanine ligase: panC (ING2E5A_0659).

[Reaction sequence 2 (genes listed for only part of it)]
Step 1: Pantothenate => D-4'-Phosphopantothenate. ATP + Pantothenate <=> ADP + D-4'-Phosphopantothenate (R03018, EC 2.7.1.33). Catalysed by type I pantothenate kinase: coaA (ING2E5A_2932).
Step 2: D-4'-Phosphopantothenate => (R)-4'-Phosphopantothenoyl-L-cysteine. CTP + D-4'-Phosphopantothenate + L-Cysteine <=> CMP + Diphosphate + (R)-4'-Phosphopantothenoyl-L-cysteine (R04231, EC 6.3.2.5). Catalysed by phosphopantothenate---cysteine ligase (CTP): coaB (ING2E5A_0657).
Step 3: (R)-4'-Phosphopantothenoyl-L-cysteine => Pantetheine 4'-phosphate. Reaction R03269. No gene is listed for this step.
Step 4: Pantetheine 4'-phosphate <=> Dephospho-CoA. ATP + Pantetheine 4'-phosphate <=> Diphosphate + Dephospho-CoA (R03035, EC 2.7.7.3). Catalysed by pantetheine-phosphate adenylyltransferase: coaD (ING2E5A_0049).
Step 5: Dephospho-CoA => CoA. ATP + Dephospho-CoA <=> ADP + CoA (R00130, EC 2.7.1.24). Catalysed by dephospho-CoA kinase: coaE (ING2E5A_0055).

[Further reactions]
  CoA + Apo-[acyl-carrier protein] => Acyl-carrier protein + Adenosine 3',5'-bisphosphate. CoA + Apo-[acyl-carrier protein] <=> Adenosine 3',5'-bisphosphate + Acyl-carrier protein (R01625, EC 2.7.8.-). Catalysed by 4'-phosphopantetheinyl transferase: ING2E5A_3043.
  Acyl-carrier protein => Pantetheine 4'-phosphate + Apo-[acyl-carrier protein]. Acyl-carrier protein + H2O <=> Pantetheine 4'-phosphate + Apo-[acyl-carrier protein] (R01623, EC 3.1.4.14). Catalysed by acyl carrier protein phosphodiesterase: acpH (ING2E5A_0216).
  Pyruvate => (S)-2-Acetolactate. (S)-2-Acetolactate + CO2 <=> 2 Pyruvate (R00226, EC 2.2.1.6). Catalysed by acetolactate synthase I/II/III large subunit: ilvB (ING2E5A_2807); acetolactate synthase I/III small subunit: ilvH (ING2E5A_2808).
  (S)-2-Acetolactate => (R)-2,3-Dihydroxy-3-methylbutanoate. (R)-2,3-Dihydroxy-3-methylbutanoate + NADP+ <=> (S)-2-Acetolactate + NADPH + H+ (R04439, EC 1.1.1.86). Catalysed by ketol-acid reductoisomerase: ilv-2 (ING2E5A_2809).
  (R)-2,3-Dihydroxy-3-methylbutanoate => 3-Methyl-2-oxobutanoic acid. (R)-2,3-Dihydroxy-3-methylbutanoate <=> 3-Methyl-2-oxobutanoic acid + H2O (R04441, EC 4.2.1.9). Catalysed by dihydroxy-acid dehydratase: ilvD (ING2E5A_2806).
  Pantetheine => Pantetheine 4'-phosphate. ATP + Pantetheine <=> ADP + Pantetheine 4'-phosphate (R02971, EC 2.7.1.33). Catalysed by type I pantothenate kinase: coaA.
  N-((R)-Pantothenoyl)-L-cysteine => (R)-4'-Phosphopantothenoyl-L-cysteine. ATP + N-((R)-Pantothenoyl)-L-cysteine <=> ADP + (R)-4'-Phosphopantothenoyl-L-cysteine (R04391, EC 2.7.1.33). Catalysed by type I pantothenate kinase: coaA.

The pathway described above: Pantothenate and CoA biosynthesis - Petrimonas mucosa
KEGG pathway pmuc00770
Class: Metabolism > Metabolism of cofactors and vitamins

[Modules complete in this genome]
  Valine/isoleucine biosynthesis, pyruvate => valine / 2-oxobutanoate => isoleucine (M00019)
